Organism: Rattus norvegicus (translated from human by orthology)

Regulation collected from pathway and interaction resources:
1. Signalling regulators without a cited paper, each activates [this gene product]: A0A8I6A5V4 [Wang]
2. Hes1 (Transcription factor HES-1) represses transcription of [this gene product] [DoRothEA-A, ExTRI, HTRI, HTRIdb, SIGNOR, TRRUST, DoRothEA confidence A; PMID 12488457, 15743775]
3. Tfap2b induces transcription of [this gene product] [DoRothEA-A, ExTRI, HTRI, HTRIdb, SIGNOR, TRRUST, DoRothEA confidence A; PMID 15743775, 17574780]
4. Nfkb1 induces transcription of [this gene product] [TRRUST, DoRothEA confidence D; PMID 19094210]
5. Srebf1 (Sterol regulatory element-binding protein 1) induces transcription of [this gene product] [ExTRI, NTNU.Curated; PMID 17439953]
6. Binding partners, no direction known: Atxn1 [HPRD, IntAct, SPIKE; PMID 16713569, 32814053]; [this gene product] [HINT, Lit-BM-17; PMID 12627223, 23526831, 25084332]; Ptgfr [HPRD, SPIKE; PMID 8300593, 16713569]

Target: Ptgds
Identifier: P22057
Protein name: Prostaglandin-H2 D-isomerase